KBase model GCF_000317515.1: Amino sugar and nucleotide sugar metabolism
Organism: Allocoleopsis franciscana PCC 7113
15 reactions and 19 genes.
The model file names no subsystems; reactions are grouped by the subsystem or pathway that their identifiers have in BiGG, VMH, KEGG or MetaCyc, so a group may be only a fragment of its pathway.

1. CDPglucose 4,6-hydro-lyase, EC 4.2.1.45
   CDP-glucose -> H2O + CDP-4-dehydro-6-deoxy-D-glucose  (cytosol)
   Genes: MIC7113_RS23195
   KEGG R02426

2. CTP:N-acetylneuraminate cytidylyltransferase, EC 2.7.7.43
   CTP + Neu5Ac -> PPi + H+ + CMP-N-acetylneuraminate  (cytosol)
   Genes: MIC7113_RS14130 and MIC7113_RS24015
   KEGG R01117

3. N-Acetyl-D-glucosamine-6-phosphate amidohydrolase, EC 3.5.1.25
   H2O + N-Acetyl-D-glucosamine 6-phosphate <-> Acetate + D-Glucosamine phosphate  (cytosol)
   Genes: MIC7113_RS24040
   KEGG R02059

4. D-glucosamine-6-phosphate aminohydrolase (ketol isomerizing), EC 3.5.99.6
   H2O + D-Glucosamine phosphate -> NH3 + D-fructose-6-phosphate  (cytosol)
   Genes: MIC7113_RS06390
   KEGG R00765

5. D-Glucosamine 1-phosphate 1,6-phosphomutase, EC 5.4.2.10
   D-Glucosamine1-phosphate <-> D-Glucosamine phosphate  (cytosol)
   Genes: MIC7113_RS10770 and MIC7113_RS00425 and MIC7113_RS19465
   KEGG R02060

6. N-Acetyl-D-glucosamine 6-phosphate 2-epimerase, EC 5.1.3.9
   N-Acetyl-D-glucosamine 6-phosphate <-> N-Acetylmannosamine 6-phosphate  (cytosol)
   Genes: MIC7113_RS07420
   KEGG R02087

7. UDP-6-sulfo-6-deoxyglucose sulfohydrolase, EC 3.13.1.1
   UDP-glucose + Sulfite <-> H2O + UDP-6-sulfoquinovose  (cytosol)
   Genes: MIC7113_RS24485
   KEGG R05775

8. UDP-N-acetylmuramate:NADP+ oxidoreductase, EC 1.1.1.158, 1.3.1.98
   NADP + UDP-MurNAc <-> NADPH + H+ + UDP-N-acetylglucosamine enolpyruvate  (cytosol)
   Genes: MIC7113_RS10125
   KEGG R03192

9. Phosphoenolpyruvate:UDP-N-acetyl-D-glucosamine 1-carboxyvinyl-transferase, EC 2.5.1.7
   UDP-N-acetylglucosamine + Phosphoenolpyruvate <-> Phosphate + UDP-N-acetylglucosamine enolpyruvate  (cytosol)
   Genes: MIC7113_RS27440
   KEGG R00660

10. chitobiose N-acetylglucosaminohydrolase, EC 3.2.1.52
   H2O + Chitobiose -> 2 N-Acetyl-D-glucosamine  (cytosol)
   Genes: MIC7113_RS21285 and MIC7113_RS10720
   KEGG R00022

11. Acetyl-CoA:D-glucosamine-1-phosphate N-acetyltransferase, EC 2.3.1.157
   Acetyl-CoA + D-Glucosamine1-phosphate -> CoA + H+ + N-Acetyl-D-glucosamine1-phosphate  (cytosol)
   Genes: MIC7113_RS10940
   KEGG R05332

12. UTP:N-acetyl-alpha-D-glucosamine-1-phosphate uridylyltransferase, EC 2.7.7.23
   UTP + N-Acetyl-D-glucosamine1-phosphate <-> PPi + UDP-N-acetylglucosamine  (cytosol)
   Genes: MIC7113_RS10940
   KEGG R00416

13. UDP-N-acetyl-D-glucosamine 2-epimerase, EC 3.2.1.183, 5.1.3.14
   H2O + UDP-N-acetylglucosamine -> UDP + N-Acetyl-D-mannosamine  (cytosol)
   Genes: MIC7113_RS02525
   KEGG R00414

14. UDP-N-acetyl-D-glucosamine 4-epimerase, EC 5.1.3.2, 5.1.3.7
   UDP-N-acetylglucosamine <-> UDP-N-acetyl-D-galactosamine  (cytosol)
   Genes: MIC7113_RS05980 and MIC7113_RS18425 and MIC7113_RS19925
   KEGG R00418

15. UDP-N-acetyl-D-glucosamine 2-epimerase, EC 5.1.3.14
   UDP-N-acetylglucosamine <-> UDP-N-acetyl-D-mannosamine  (cytosol)
   Genes: MIC7113_RS02525
   KEGG R00420

Genes: MIC7113_RS23195, MIC7113_RS14130, MIC7113_RS24015, MIC7113_RS02525, MIC7113_RS05980, MIC7113_RS18425, MIC7113_RS19925, MIC7113_RS24040, MIC7113_RS06390, MIC7113_RS07420, MIC7113_RS24485, MIC7113_RS10125, MIC7113_RS27440, MIC7113_RS21285, MIC7113_RS10720, MIC7113_RS10940, MIC7113_RS10770, MIC7113_RS00425, MIC7113_RS19465